# Vesicle trafficking > post-Golgi trafficking > vesicle tethering > RAB-GTPase activities > F-class RAB GTPase

Organism: Eragrostis curvula
Source: MapMan bin assignment (PLAZA 5.0)

Genes assigned to this bin (3):
- EJB05_05279
- EJB05_42016
- EJB05_07987

Identifier: 22.3.4.1.6
Parent bin: Vesicle trafficking > post-Golgi trafficking > vesicle tethering > RAB-GTPase activities
